Gut microbiome atlas model msp_1869: D-Glutamine and D-glutamate metabolism
Organism: unclassified Holdemanella (metagenomic species pangenome msp_1869)
3 reactions.
The model file names no subsystems; reactions are grouped by the subsystem or pathway that their identifiers have in BiGG, VMH, KEGG or MetaCyc, so a group may be only a fragment of its pathway.

1. L-Glutamate racemase, EC 5.1.1.3
   L-Glutamate ⇌ D-Glutamate  (cytosol)

2. UDP-N-acetylmuramoyl-L-alanine:D-glutamate ligase(ADP-forming), EC 6.3.2.9
   ATP + D-Glutamate + UDP-N-acetylmuramoyl-L-alanine → ADP + Phosphate + H+ + UDP-N-acetylmuramoyl-L-alanyl-D-glutamate  (cytosol)

3. UDP-N-acetylmuramate:L-alanine ligase (ADP-forming), EC 6.3.2.8
   ATP + L-Alanine + UDP-MurNAc → ADP + Phosphate + H+ + UDP-N-acetylmuramoyl-L-alanine  (cytosol)